# Cellular respiration > oxidative phosphorylation > NADH dehydrogenase complex > non-core modules > alpha subcomplex > component NDUFA9/39kDa

Organism: Solanum lycopersicum
Source: MapMan bin assignment (MapMan store resource 539)

Genes assigned to this bin (1):
- LOC101245288 (NAD(P)-binding Rossmann-fold superfamily protein)

Identifier: 2.4.1.4.1.8
Parent bin: Cellular respiration > oxidative phosphorylation > NADH dehydrogenase complex > non-core modules > alpha subcomplex
